EMBL GEMs Pseudomonas salegens CECT 8338: genome-scale metabolic model of Pseudomonas salegens CECT 8338
Built automatically with CarveMe from the RefSeq genome (Machado et al. 2018, PMID 30192979).

The model has 1461 reactions, 1105 metabolites and 812 genes. Metabolites by compartment: cytosol 796, periplasm 184, extracellular space 125.
The model file names no subsystems; reactions are grouped by the subsystem or pathway that their identifiers have in BiGG, VMH, KEGG or MetaCyc, so a group may be only a fragment of its pathway.

Subsystems (reactions, genes):
- Exchange and demand reactions: 128, 0
- Cofactor and Prosthetic Group Biosynthesis: 121, 123
- Glycerophospholipid metabolism: 115, 21
- Cell Envelope Biosynthesis: 115, 55
- Transport, Inner Membrane: 106, 41
- Nucleotide Salvage Pathway: 78, 56
- Transport, Outer Membrane Porin: 76, 7
- Membrane Lipid Metabolism: 51, 33
- Alternate Carbon Metabolism: 49, 52
- Lipopolysaccharide Biosynthesis / Recycling: 47, 23
- Transport: 35, 37
- Arginine and proline metabolism: 34, 29
- Inorganic Ion Transport and Metabolism: 30, 28
- PHAs Metabolism: 24, 4
- Transport, extracellular: 24, 19
- Murein Recycling: 24, 19
- Oxidative Phosphorylation: 21, 43
- Purine and Pyrimidine Biosynthesis: 20, 23
- Tyrosine, Tryptophan, and Phenylalanine Metabolism: 20, 24
- Valine, leucine, and isoleucine metabolism: 17, 14
- Lysine metabolism: 16, 8
- Transport, Outer Membrane: 15, 16
- Glycolysis / Gluconeogenesis: 15, 17
- Reactions with no subsystem: 14, 11
- Methionine Metabolism: 13, 14
- Citric Acid Cycle: 12, 16
- Threonine and Lysine Metabolism: 12, 14
- Murein Biosynthesis: 12, 8
- Cysteine Metabolism: 11, 17
- Pentose phosphate pathway: 11, 10
- Histidine metabolism: 10, 13
- Folate Metabolism: 10, 14
- Pyruvate metabolism: 9, 12
- Alanine and Aspartate Metabolism: 9, 10
- Glycine and Serine Metabolism: 8, 8
- Anaplerotic Reactions: 7, 7
- Amino acids and related molecules: 6, 4
- 4 hydroxyphenylacetate catabolism: 5, 1
- Aromatic Compounds Degradation, B Ketoadipate pathway: 5, 1
- Vitamins and Cofactor Biosynthesis: 5, 3
- Amino Acid Metabolism: 5, 6
- Nitrogen metabolism: 5, 6
- Glutamate metabolism: 5, 9
- Carbohydrates and related molecules: 5, 2
- Methylglyoxal Metabolism: 4, 5
- NAD Metabolism: 4, 2
- Tyrosine metabolism: 3, 1
- TCA cycle: 3, 4
- Sulfur metabolism: 3, 2
- Other Amino Acid Metabolism: 3, 4
- Glycine, serine and threonine metabolism: 3, 1
- Folate biosynthesis: 3, 2
- Fatty acid activation: 3, 4
- Central Metabolism: 3, 4
- Glycine, serine, alanine, and threonine metabolism: 3, 3
- Glycerolipid metabolism: 2, 2
- Alternate Carbon and Nitrogen source, Amines and Polyamines Metabolism: 2, 1
- Aromatic Compound degradation: 2, 0
- Transport, ABC system: 2, 5
- Purine metabolism: 2, 0
- Riboflavin metabolism: 2, 3
- Fructose and mannose metabolism: 2, 1
- Glyoxylate and dicarboxylate metabolism: 2, 2
- Channel-type facilitator: 2, 6
- Membrane bioenergetics: 2, 1
- Biomass and maintenance functions: 2, 3
- Gluconeogenesis: 2, 2
- Fatty Acid Metabolism: 2, 0
- Respiration: 2, 2
- Benzoate degradation: 1, 2
- Aminosugars metabolism: 1, 0
- Propanoate metabolism: 1, 1
- Nucleotides and nucleic acids: 1, 0
- Transport of unknown mechanism: 1, 0
- Thiamine metabolism: 1, 0
- Coenzymes and prosthetic groups: 1, 0
- IMP Biosynthesis: 1, 2
- Cellulose Metabolism: 1, 0
- Other function: 1, 1
- Pyrimidine metabolism: 1, 1
- Fatty Acid Degradation: 1, 3
- Methane metabolism: 1, 2
- Energy Metabolism: 1, 0
- Glutathione metabolism: 1, 1
- Butanoate metabolism: 1, 1
- Terpenoid backbone biosynthesis: 1, 1
- Anaplerotic Pathway: 1, 0
- Nucleotide Metabolism: 1, 1
- Polyprenyl Metabolism: 1, 1
- Inositol phosphate metabolism: 1, 0
- 1 2 Propanediol Catabolism: 1, 1
- Inositol Metabolism: 1, 1
- Other: 1, 0
- Nitrite metabolism: 1, 1
- Aromatic Acid Breakdown: 1, 2
- Putative Transporters: 1, 1
- Redox Metabolism: 1, 1
- Alternate Carbon source: 1, 0
- Nucleotides: 1, 2
- Secondary transporters: 1, 1
- Alanine, aspartate and glutamate metabolism: 1, 1
- Oxidoreduction of electron transfer metabolites: 1, 1
- Phosphate and sulfur: 1, 1
- Lipopolysaccharide biosynthesis: 1, 1
- Cofactor and Prosthetic Group Metabolism: 1, 3
- Tryptophan metabolism: 1, 1
- UREA CYCLE: 1, 7

Biomass reaction Biomass reaction: 0.000215957 10-Formyltetrahydrofolate + 0.497466 L-Alanine + 0.000215957 S-Adenosyl-L-methionine + 0.286451 L-Arginine + 0.233442 L-Asparagine + 0.233442 L-Aspartate + 52.4155 ATP + 0.00504062 Calcium + 0.00504062 Chloride + 0.000557809 Coenzyme A + 9.68419e-05 Co2+ + 0.129292 CTP + 0.000686609 Cu2+ + 0.0886878 L-Cysteine + 0.0253397 DATP + 0.0261638 DCTP + 0.0261638 DGTP + 0.0253397 DTTP + 0.000215957 Flavin adenine dinucleotide oxidized + 0.00650293 Fe2+ + 0.00756142 Fe3+ + 0.254849 L-Glutamine + 0.254849 L-Glutamate + 0.59329 Glycine + 0.208303 GTP + 47.0666 H2O + 0.0917461 L-Histidine + 0.281354 L-Isoleucine + 0.189029 Potassium + 0.436303 L-Leucine + 0.332324 L-Lysine + 0.148832 L-Methionine + 0.00840103 Magnesium + 0.000215957 5,10-Methylenetetrahydrofolate + 0.000669178 Mn2+ + 9.68419e-05 Menaquinol 8 + 0.00177318 Nicotinamide adenine dinucleotide + 0.000432883 Nicotinamide adenine dinucleotide phosphate + 0.179414 L-Phenylalanine + 0.214074 L-Proline + 0.000215957 Pyridoxal 5'-phosphate + 0.000215957 Riboflavin + 0.208977 L-Serine + 0.004201 Sulfate + 0.000215957 5,6,7,8-Tetrahydrofolate + 0.000215957 Thiamine diphosphate + 0.245675 L-Threonine + 0.0550478 L-Tryptophan + 0.133541 L-Tyrosine + 0.0968419 Undecaprenyl-diphospho-N-acetylmuramoyl-(N-acetylglucosamine)-L-ala-D-glu-meso-2,6-diaminopimeloyl-D-ala-D-ala + 0.139553 UTP + 0.409798 L-Valine + 0.000330231 Zinc => 52.2462 ADP + 52.2462 H+ + 52.242 Phosphate + 0.749462 Diphosphate